Organism: Luteimonas deserti. Proteins placed by automatic annotation (unreviewed entries).

Sub-pathway: sulfite from sulfate
Step 1 of 3: sulfate adenylyltransferase (EC 2.7.7.4); adenylyl-sulfate kinase (EC 2.7.1.25). Genes: cysC (H0E82_12980, A0A7Z0TWS0)
  sulfate + ATP + H(+) = adenosine 5'-phosphosulfate + diphosphate [RHEA:18133]
  adenosine 5'-phosphosulfate + ATP = 3'-phosphoadenylyl sulfate + ADP + H(+) [RHEA:24152]

Pathway: hydrogen sulfide biosynthesis (sulfur metabolism) in Luteimonas deserti.
